Pathway: Drug metabolism - cytochrome P450 - Lytechinus pictus (painted urchin)
KEGG pathway lpic00982
Organism: Lytechinus pictus (painted urchin) (Eukaryotes > Animals > other Deuterostomes > Echinoderms)
The steps and any description are KEGG's general ones. This genome's genes are matched to them by orthology.
Class: Metabolism > Xenobiotics biodegradation and metabolism

[Reactions]
* Morphine (BAN) => Morphine-3-glucuronide. Morphine + UDP-glucuronate <=> Morphine-3-glucuronide + UDP (R08262, EC 2.4.1.17). Catalysed by glucuronosyltransferase: 129253996, 129254307, 129254308, 129254309, 129254968, 129256125, 129256477, 129256649, 129257127, 129258812, 129259001, 129259004, 129259319, 129260551, 129260552, 129260609, 129260624, 129260864, 129260882, 129260954, 129262590, 129265013, 129265879, 129266163, 129266423, 129266446, 129266721, 129266726, 129267360, 129267754, 129268290, 129268792, 129268795, 129270754, 129270893, 129271239, 129271694, 129271696, 129271937, 129271940, 129272151, 129272161, 129272870, 129273308, 129274344, 129274575, 129274650, 129274753, 129274756, 129277213, 129277489, 129278303, 129278792, 129280367, 129282516, 129282550, 129282966, 129282969.
* Morphine (BAN) => Morphine-6-glucuronide. Morphine + UDP-glucuronate <=> Morphine-6-glucuronide + UDP (R08263, EC 2.4.1.17). Catalysed by glucuronosyltransferase: 129253996, 129254307, 129254308, 129254309, 129254968, 129256125, 129256477, 129256649, 129257127, 129258812, 129259001, 129259004, 129259319, 129260551, 129260552, 129260609, 129260624, 129260864, 129260882, 129260954, 129262590, 129265013, 129265879, 129266163, 129266423, 129266446, 129266721, 129266726, 129267360, 129267754, 129268290, 129268792, 129268795, 129270754, 129270893, 129271239, 129271694, 129271696, 129271937, 129271940, 129272151, 129272161, 129272870, 129273308, 129274344, 129274575, 129274650, 129274753, 129274756, 129277213, 129277489, 129278303, 129278792, 129280367, 129282516, 129282550, 129282966, 129282969.
* Codeine (USP) => Codeine-6-glucuronide. UDP-glucuronate + Codeine <=> UDP + Codeine-6-glucuronide (R08261, EC 2.4.1.17). Catalysed by glucuronosyltransferase: 129253996, 129254307, 129254308, 129254309, 129254968, 129256125, 129256477, 129256649, 129257127, 129258812, 129259001, 129259004, 129259319, 129260551, 129260552, 129260609, 129260624, 129260864, 129260882, 129260954, 129262590, 129265013, 129265879, 129266163, 129266423, 129266446, 129266721, 129266726, 129267360, 129267754, 129268290, 129268792, 129268795, 129270754, 129270893, 129271239, 129271694, 129271696, 129271937, 129271940, 129272151, 129272161, 129272870, 129273308, 129274344, 129274575, 129274650, 129274753, 129274756, 129277213, 129277489, 129278303, 129278792, 129280367, 129282516, 129282550, 129282966, 129282969.
* Tamoxifen (INN) => Tamoxifen N-oxide. Tamoxifen + Oxygen + NADPH + H+ <=> Tamoxifen N-oxide + NADP+ + H2O (R08266, EC 1.14.13.8). Catalysed by dimethylaniline monooxygenase (N-oxide forming) / hypotaurine monooxygenase: 129260544, 129261840, 129272881, 129272883, 129272885, 129274956, 129274957, 129277198, 129277358, 129277548, 129277649, 129277824, 129277826, 129277978, 129278298, 129278602, 129281424, 129281425, 129281428.
* Aldophosphamide => 4-Glutathionyl cyclophosphamide. Aldophosphamide + Glutathione <=> 4-Glutathionyl cyclophosphamide + H2O (R08280, EC 2.5.1.18). Catalysed by glutathione S-transferase: 129253721, 129254489, 129254687, 129256146, 129258295, 129258435, 129258527, 129258575, 129259111, 129259112, 129259188, 129259322, 129261120, 129265888, 129266810, 129270912, 129272678, 129272689, 129272700, 129272850, 129273534, 129274675, 129274719, 129274731, 129276271, 129277194, 129277470, 129277660, 129278360, 129278361, 129281355, 129281743, 129284222; prostaglandin-H2 D-isomerase / glutathione transferase: 129269791, 129281186, 129281189, 129281211, 129281228, 129281254, 129281264, 129281265, 129281291, 129281333, 129281345, 129281356, 129281366, 129281367, 129281399, 129281406, 129281671, 129281754, 129281762, 129281768, 129281790, 129281809, 129281885, 129281933, 129282237, 129282239, 129282286; glutathione S-transferase P: 129260511, 129271529.
* Aldophosphamide => Alcophosphamide. Aldophosphamide + NADH + H+ <=> Alcophosphamide + NAD+ (R08281, EC 1.1.1.1). Catalysed by S-(hydroxymethyl)glutathione dehydrogenase / alcohol dehydrogenase: 129281564, 129281565.
* 2-Phenyl-1,3-propanediol monocarbamate => 3-Carbamoyl-2-phenylpropionaldehyde. 2-Phenyl-1,3-propanediol monocarbamate + NAD+ <=> 3-Carbamoyl-2-phenylpropionaldehyde + NADH + H+ (R08306, EC 1.1.1.1). Catalysed by S-(hydroxymethyl)glutathione dehydrogenase / alcohol dehydrogenase: 129281564, 129281565.
* 4-Hydroxy-5-phenyltetrahydro-1,3-oxazin-2-one => 5-Phenyl-1,3-oxazinane-2,4-dione. 4-Hydroxy-5-phenyltetrahydro-1,3-oxazin-2-one + NAD+ <=> 5-Phenyl-1,3-oxazinane-2,4-dione + NADH + H+ (R08310, EC 1.1.1.1). Catalysed by S-(hydroxymethyl)glutathione dehydrogenase / alcohol dehydrogenase: 129281564, 129281565.
* Didemethylcitalopram => Citalopram aldehyde. Didemethylcitalopram + H2O + Oxygen <=> Citalopram aldehyde + Ammonia + Hydrogen peroxide (R08348, EC 1.4.3.4). Catalysed by monoamine oxidase: 129253718, 129253720, 129255078, 129269203, 129269929, 129270002, 129273184, 129277272, 129277292, 129277773, 129278358.
* Demethylcitalopram => Citalopram aldehyde. Demethylcitalopram + Oxygen + H2O <=> Citalopram aldehyde + Methylamine + Hydrogen peroxide (R08347, EC 1.4.3.4). Catalysed by monoamine oxidase: 129253718, 129253720, 129255078, 129269203, 129269929, 129270002, 129273184, 129277272, 129277292, 129277773, 129278358.
* Citalopram (USP/INN) => Citalopram aldehyde. Citalopram + Oxygen + H2O <=> Citalopram aldehyde + Dimethylamine + Hydrogen peroxide (R08346, EC 1.4.3.4). Catalysed by monoamine oxidase: 129253718, 129253720, 129255078, 129269203, 129269929, 129270002, 129273184, 129277272, 129277292, 129277773, 129278358.
